Organism: Krasilnikovia cinnamomea. Proteins placed by automatic annotation (unreviewed entries).

Member: molybdopterin molybdotransferase (EC 2.10.1.1). Genes: EV385_0371 (A0A4Q7ZEV2), EV385_2121 (A0A4Q7ZJM7), EV385_2849 (A0A4Q7ZKJ0)
  adenylyl-molybdopterin + molybdate = Mo-molybdopterin + AMP + H(+) [RHEA:35047]
Member: GTP 3',8-cyclase (EC 4.1.99.22). Genes: moaA (EV385_2859, A0A4Q7ZKJ9)
  GTP + AH2 + S-adenosyl-L-methionine = (8S)-3',8-cyclo-7,8-dihydroguanosine 5'-triphosphate + 5'-deoxyadenosine + L-methionine + A + H(+) [RHEA:49576]
Member: cyclic pyranopterin monophosphate synthase (EC 4.6.1.17). Genes: moaC (EV385_2847, A0A4Q7ZLF3)
  (8S)-3',8-cyclo-7,8-dihydroguanosine 5'-triphosphate = cyclic pyranopterin phosphate + diphosphate [RHEA:49580]

Pathway: molybdopterin biosynthesis (cofactor biosynthesis) in Krasilnikovia cinnamomea.
